# Secondary metabolism > phenolics > flavonoid biosynthesis > chalcones

Organism: Aegilops tauschii
Source: MapMan bin assignment (PLAZA 5.0)

Secondary metabolism > phenolics > flavonoid biosynthesis > chalcones > chalcone synthase activity (8):
- AET1Gv20008800
- AET0Gv20073000
- AET1Gv20067200
- AET2Gv20056200
- AET1Gv20084000
- AET2Gv21165300
- AET2Gv20047600
- AET3Gv20618900

Identifier: 9.2.2.2
Parent bin: Secondary metabolism > phenolics > flavonoid biosynthesis
Child terms with annotated genes: Secondary metabolism > phenolics > flavonoid biosynthesis > chalcones > chalcone synthase activity (8)
